Arginine and proline metabolism - Archaeon GW2011_AR20
KEGG pathway arg00330
Organism: Archaeon GW2011_AR20 (Prokaryotes > Archaea > unclassified Archaea)
Genes are placed on KEGG's reference pathway by orthology. The organism may not use every step.
Only part of this genome's gene assignments is listed here.
Class: Metabolism > Amino acid metabolism

## Polyamine biosynthesis, arginine => agmatine => putrescine => spermidine (module M00133, partly present)
Step 1: L-Arginine => Agmatine. L-Arginine <=> Agmatine + CO2 (R00566, EC 4.1.1.19). Catalysed by arginine decarboxylase: QT11_C0001G0754.
Step 2: Agmatine => Putrescine. Agmatine + H2O <=> Putrescine + Urea (R01157, EC 3.5.3.11). Catalysed by agmatinase: QT11_C0001G0232.
Step 3: New starting compound: S-Adenosyl-L-methionine => S-Adenosylmethioninamine. Reaction R00178.
Step 4: S-Adenosylmethioninamine + Putrescine => Spermidine. Reaction R01920.
